Organism: Acetobacter tropicalis. Proteins placed by automatic annotation (unreviewed entries).

Sub-pathway: AMP from IMP
Step 1 of 2: adenylosuccinate synthase (EC 6.3.4.4). Genes: purA (AtDm6_0032, A0A095BCZ6)
  IMP + L-aspartate + GTP = N(6)-(1,2-dicarboxyethyl)-AMP + GDP + phosphate + 2 H(+) [RHEA:15753]
Step 2 of 2: adenylosuccinate lyase (EC 4.3.2.2). Genes: AtDm6_3016 (A0A094YH71)
  (2S)-2-[5-amino-1-(5-phospho-beta-D-ribosyl)imidazole-4-carboxamido]succinate = 5-amino-1-(5-phospho-beta-D-ribosyl)imidazole-4-carboxamide + fumarate [RHEA:23920]
  N(6)-(1,2-dicarboxyethyl)-AMP = fumarate + AMP [RHEA:16853]

Pathway: AMP biosynthesis via de novo pathway (purine metabolism) in Acetobacter tropicalis.
